A KEGG organism pathway
Organism: Agrilus planipennis (emerald ash borer) (Eukaryotes > Animals > Insects > Coleoptera)
The steps and any description are KEGG's general ones. This genome's genes are matched to them by orthology.

## Interactions and regulation (reference wiring, genes placed by orthology)
Key: -> activation, -| inhibition, => induced expression, =| repressed expression, --- binding, -+- dissociation, ..> indirect effect, -/- lost interaction, ... state change.
Gbeta13F group (Gbeta13F, Gbeta5, Ggamma30A, 108739022 [GNAQ], 108739025 [GNAQ]) -> Plc21C/norpA/112903968 [PLCB]
Urodilatin -> 108733837 [NPR1]
108733837 [NPR1] -> 3',5'-Cyclic GMP
3',5'-Cyclic GMP -> 108737706 [PRKG1] group (108737706 [PRKG1], 108738730 [PRKG1], 108739815 [PRKG1], 108743355 [PRKG1])
AkhR/108735618 [GNRHR] -> Gbeta13F group; Galphas group (Galphas, Gbeta13F, Gbeta5, Ggamma30A)
Galphas group -> rut group (rut, Adcy2, Ac13E, 108733663 [ADCY2], 108740017 [ADCY3])
rut group -> 3',5'-Cyclic AMP
3',5'-Cyclic AMP -> Pka-C1/108739259 [PKA]
108734192 [CRHR1] -> Gbeta13F group; Galphai group (Galphai, Gbeta13F, Gbeta5, Ggamma30A); Galphas group
Galphai group -| rut group
108739844 [HCRTR2]/108742812 [HCRTR2] -> Gbeta13F group; Galphas group
Dopamine -> Dop1R1; 108737757 [DRD2]; the complex of Dop1R1 + 108737757 [DRD2]
108737757 [DRD2] -> Galphai group
Dop1R1 -> Galphas group
Dop1R1 -> Gbeta13F group
Dop1R1 --- 108737757 [DRD2]
Galphai group -> Nos
IT -> ITR
ITR -> Galphas group
108741730 [INS] -> 108740223 [INSR]/108741146 [INSR]/108742676 [INSR]
108740223 [INSR]/108741146 [INSR]/108742676 [INSR] -> chico
chico -> Pi3K92E/108741822 [PIK3R1_2_3]/112906114 [PIK3R1_2_3]
108733147 [TSHR]/108742576 [TSHR] -> Galphas group; Gbeta13F group
hop -> 108732879 [STAT5B]
108732312 [CALCR] -> Galphas group
cta group (cta, Gbeta13F, Gbeta5, Ggamma30A) -> Rho1
Calcitonin gene-related peptide 1/Calcitonin gene-related peptide 2 -> 108732312 [CALCR]
108732312 [CALCR] -> Galphai group; Gbeta13F group
Mad -> Med
Src64B -> Pi3K92E/108741822 [PIK3R1_2_3]/112906114 [PIK3R1_2_3]
108743549 [PTH1R] -> Gbeta13F group; Galphas group

## Genes
Pi3K92E (108732483): phosphatidylinositol 4,5-bisphosphate 3-kinase catalytic subunit delta isoform [K00922; EC 2.7.1.153]
108741822: uncharacterized protein LOC108741822 [K02649]
112906114: phosphatidylinositol 3-kinase regulatory subunit gamma-like [K02649]
Dop1R1 (108734183): dopamine receptor 1 [K04144]
108737757: dopamine D2-like receptor isoform X1 [K04145]
ITR (108742897): oxytocin receptor-like isoform X1 [K04226]
108739844: orexin receptor type 2-like isoform X1 [K04239]
108742812: orexin receptor type 2-like [K04239]
108733147: lutropin-choriogonadotropic hormone receptor-like [K04249]
108742576: thyrotropin receptor-like isoform X1 [K04249]
108735618: gonadotropin-releasing hormone II receptor-like [K04280]
AkhR (108739367): gonadotropin-releasing hormone II receptor [K04280]
Pka-C1 (108739084): cAMP-dependent protein kinase catalytic subunit [K04345; EC 2.7.11.11]
108739259: cAMP-dependent protein kinase catalytic subunit-like [K04345; EC 2.7.11.11]
cta (108732666): guanine nucleotide-binding protein subunit alpha homolog [K04346]
hop (108742563): tyrosine-protein kinase hopscotch [K04447; EC 2.7.10.2]
Med (108741106): mothers against decapentaplegic homolog 4 [K04501]
Rho1 (108735442): ras-like GTP-binding protein Rho1 [K04513]
108741730: LIRP-like isoform X1 [K04526]
108740223: insulin-like peptide receptor isoform X1 [K04527; EC 2.7.10.1]
108741146: uncharacterized protein LOC108741146 [K04527; EC 2.7.10.1]
108742676: insulin-like receptor [K04527; EC 2.7.10.1]
Gbeta13F (108744896): LOW QUALITY PROTEIN: guanine nucleotide-binding protein subunit beta-1 [K04536]
Gbeta5 (108739751): guanine nucleotide-binding protein subunit beta-5 [K04539]
Ggamma30A (108740987): guanine nucleotide-binding protein subunit gamma-e [K04547]
108732312: calcitonin receptor-like isoform X1 [K04576]
108734192: diuretic hormone receptor [K04578]
108743549: vasoactive intestinal polypeptide receptor 1-like [K04585]
Galphai (108735245): G protein alpha i subunit isoform X1 [K04630]
Galphas (108735478): guanine nucleotide-binding protein G(s) subunit alpha isoform X1 [K04632]
108739022: guanine nucleotide-binding protein G(q) subunit alpha isoform X1 [K04634]
108739025: G protein alpha q subunit isoform X1 [K04634]
sax (108738588): activin receptor type-1 isoform X1 [K04675; EC 2.7.11.30]
Mad (108743407): protein mothers against dpp isoform X1 [K04676]
IT (108740786): oxytocin-neurophysin 1-like [K05242]
Src64B (108732445): tyrosine-protein kinase Src64B [K05704; EC 2.7.10.2]
Plc21C (108738486): 1-phosphatidylinositol 4,5-bisphosphate phosphodiesterase classes I and II [K05858; EC 3.1.4.11]
norpA (108741333): 1-phosphatidylinositol 4,5-bisphosphate phosphodiesterase isoform X1 [K05858; EC 3.1.4.11]
112903968: 1-phosphatidylinositol 4,5-bisphosphate phosphodiesterase classes I and II-like [K05858; EC 3.1.4.11]
108734202: serine/threonine-protein kinase STK11 isoform X1 [K07298; EC 2.7.11.1]
112905692: serine/threonine-protein kinase STK11-like isoform X1 [K07298; EC 2.7.11.1]
108737706: cGMP-dependent protein kinase, isozyme 1-like [K07376; EC 2.7.11.12]
108738730: uncharacterized protein LOC108738730 [K07376; EC 2.7.11.12]
108739815: cGMP-dependent protein kinase, isozyme 1-like [K07376; EC 2.7.11.12]
108743355: cGMP-dependent protein kinase, isozyme 1-like [K07376; EC 2.7.11.12]
rut (108736715): Ca(2+)/calmodulin-responsive adenylate cyclase isoform X1 [K08041; EC 4.6.1.1]
108733663: adenylate cyclase type 2-like isoform X1 [K08042; EC 4.6.1.1]
Adcy2 (108742235): adenylate cyclase type 2 [K08042; EC 4.6.1.1]
108740017: adenylate cyclase type 3 [K08043; EC 4.6.1.1]
Ac13E (108738447): adenylate cyclase type 9 isoform X1 [K08049; EC 4.6.1.1]
kar (108739577): MFS transporter, MCT family, solute carrier family 16 (monocarboxylic acid transporters), member 10 [K08187]
108732879: signal transducer and activator of transcription 5B isoform X1 [K11224]
108733837: atrial natriuretic peptide receptor 1-like isoform X1 [K12323; EC 4.6.1.2]
Nos (108740077): nitric oxide synthase, salivary gland [K13240; EC 1.14.13.39]
tkv (108734624): bone morphogenetic protein receptor type-1B isoform X1 [K13578; EC 2.7.11.30]
chico (108734879): insulin receptor substrate 1 [K16172]

Name of this pathway: Hormone signaling - Agrilus planipennis (emerald ash borer)
KEGG pathway apln04081
Class: Environmental Information Processing > Signaling molecules and interaction
